One subsystem of 2079482.3 (emmamglass/ProbioticsAndWomensHealth), a genome-scale metabolic model of Corynebacterium neomassiliense: 7 reactions and 16 genes.
The model file names no subsystems; reactions are grouped by the subsystem or pathway that their identifiers have in BiGG, VMH, KEGG or MetaCyc, so a group may be only a fragment of its pathway.
The model names genes by KEGG entries, such as svl:Strvi_2526. These are probably homologs, not this organism's own genes.

1. Hydorogen-peroxide:hydrogen-peroxide oxidoreductase, EC 1.11.1.21, 1.11.1.6
   2 3-Hydroxyanthranilate + 4 O2 => 2 O2- + Cinnavalininate + 2 H2O2 + 2 H+  (cytosol)
   Genes: svl:Strvi_2526 or sls:SLINC_6932 or cva:CVAR_2491

2. Indole Acetamide Hydrolase, EC 3.5.1.4
   Indole-3-acetamide + H2O => Indoleacetate + NH3  (cytosol)
   Genes: cter:A606_00890 or rhs:A3Q41_04741 or cgy:CGLY_10605 or cva:CVAR_1317 or lagg:B0E33_10030 or tpr:Tpau_0680

3. Indole-3-acetaldehyde:NAD+ oxidoreductase, EC 1.2.1.3
   Indoleacetaldehyde + H2O + NAD <=> NADH + 2 H+ + Indoleacetate  (cytosol)
   Genes: saq:Sare_0238 or cnc:CNE_BB1p05400 or bme:BMEII0141 or sld:T261_0279

4. 2-Aminomuconate Aminohydrolase, EC 3.5.99.5
   o-Aminomuconate + H2O => 4-Oxalocrotonate + NH3  (cytosol)
   Genes: sufl:FIL70_14010

5. 5-Hydroxyindoleacetaldehyde:NAD+ oxidoreductase, EC 1.2.1.3
   5-Hydroxyindoleacetaldehyde + H2O + NAD <=> 5-Hydroxyindoleacetate + NADH + 2 H+  (cytosol)
   Genes: saq:Sare_0238 or cnc:CNE_BB1p05400 or bme:BMEII0141 or sld:T261_0279

6. 2-Oxoadipate Dehydrogenase Complex, EC 1.2.4.2, 1.8.1.4, 2.3.1.61
   2-Oxoadipate + NAD + CoA <=> Glutaryl-CoA + NADH + CO2  (cytosol)
   Genes: cdi:DIP1002

7. L-tryptophan:oxygen 2,3-oxidoreductase (decyclizing), EC 1.13.11.11, 1.13.11.52
   O2 + L-Tryptophan => N-Formylkynurenine  (cytosol)
   Genes: salb:XNR_5880

Genes: svl:Strvi_2526, sls:SLINC_6932, cva:CVAR_2491, cter:A606_00890, rhs:A3Q41_04741, cgy:CGLY_10605, cva:CVAR_1317, lagg:B0E33_10030, tpr:Tpau_0680, sufl:FIL70_14010, saq:Sare_0238, cnc:CNE_BB1p05400, bme:BMEII0141, sld:T261_0279, cdi:DIP1002, salb:XNR_5880

Subsystem: Tryptophan metabolism